glycine betaine degradation II (mammalian) in Chlorella ohadii
Subsystem of Chlorella Ohadii GEM (fayazsoleymani/c_ohadii_GEM), a genome-scale metabolic model of Chlorella ohadii. It holds 3 reactions and 3 genes.

1. serine hydroxymethyltransferase;5,10-methylenetetrahydrofolate:glycine hydroxymethyltransferase_cytoplasm (dRXN_GLYOHMETRANS-RXN_CYTOPLASM)
   L-serine + THF-GLU-N → glycine + METHYLENE-THF-GLU-N + H2O  (cytoplasm)
   Genes: KAI7844416.1 or KAI7836287.1 Closed in the default model.

2. serine hydroxymethyltransferase;5,10-methylenetetrahydrofolate:glycine hydroxymethyltransferase (GLYOHMETRANS-RXN), EC 2.1.2.1
   glycine + H2O + METHYLENE-THF-GLU-N → THF-GLU-N + L-serine  (mitochondrion)
   Genes: KAI7844416.1 or (KAI7836287.1 and KAI7846072.1)

3. serine hydroxymethyltransferase;5,10-methylenetetrahydrofolate:glycine hydroxymethyltransferase (dRXN_GLYOHMETRANS-RXN_MITOCHONDRION)
   THF-GLU-N + L-serine → glycine + H2O + METHYLENE-THF-GLU-N  (mitochondrion)
   Genes: KAI7844416.1 or (KAI7836287.1 and KAI7846072.1) Closed in the default model.

Genes: KAI7844416.1, KAI7836287.1, KAI7846072.1